Phytoene biosynthesis in Cryobacterium arcticum

Class: Carotenoid biosynthesis. Proteins placed by automatic annotation (unreviewed entries).

Other members. Genes: PA27867_1547 (A0A1B1BIX2)
